AMP biosynthesis via de novo pathway in Tsuneonella dongtanensis

Class: Purine metabolism. Proteins placed by automatic annotation (unreviewed entries).

Sub-pathway: AMP from IMP
Step 1 of 2: adenylosuccinate synthase (EC 6.3.4.4). Genes: purA (A6F68_01547, A0A1B2AD88)
  IMP + L-aspartate + GTP = N(6)-(1,2-dicarboxyethyl)-AMP + GDP + phosphate + 2 H(+) [RHEA:15753]
Step 2 of 2: adenylosuccinate lyase (EC 4.3.2.2). Genes: purB (A6F68_01397, A0A1B2ACN7)
  (2S)-2-[5-amino-1-(5-phospho-beta-D-ribosyl)imidazole-4-carboxamido]succinate = 5-amino-1-(5-phospho-beta-D-ribosyl)imidazole-4-carboxamide + fumarate [RHEA:23920]
  N(6)-(1,2-dicarboxyethyl)-AMP = fumarate + AMP [RHEA:16853]
